Zymosterol biosynthesis in Neomonachus schauinslandi

Class: Steroid biosynthesis. Proteins placed by automatic annotation (unreviewed entries).

Sub-pathway: zymosterol from lanosterol
Step 5 of 6: 3beta-hydroxysteroid 3-dehydrogenase (EC 1.1.1.270); 17beta-estradiol 17-dehydrogenase (EC 1.1.1.62); 3beta-(or 20alpha)-hydroxysteroid dehydrogenase (EC 1.1.1.210). Genes: HSD17B7 (A0A2Y9HR52)
  a 3beta-hydroxysteroid + NADP(+) = a 3-oxosteroid + NADPH + H(+) [RHEA:34787]
  3-dehydro-4alpha-methylzymosterol + NADPH + H(+) = 4alpha-methylzymosterol + NADP(+) [RHEA:36379]
  4alpha-methyl-5alpha-cholest-8-en-3-one + NADPH + H(+) = 4alpha-methyl-5alpha-cholest-8-en-3beta-ol + NADP(+) [RHEA:46832]
  17beta-estradiol + NADP(+) = estrone + NADPH + H(+) [RHEA:24616]
  4alpha-methyl-5alpha-cholest-7-en-3beta-ol + NADP(+) = 4alpha-methyl-5alpha-cholest-7-en-3-one + NADPH + H(+) [RHEA:18409]
  zymosterone + NADPH + H(+) = zymosterol + NADP(+) [RHEA:33459]
  5alpha-cholest-8-en-3-one + NADPH + H(+) = 5alpha-cholest-8-en-3beta-ol + NADP(+) [RHEA:46852]
  5alpha-androstane-3beta,17beta-diol + NADP(+) = 17beta-hydroxy-5alpha-androstan-3-one + NADPH + H(+) [RHEA:16297]
